Gluconeogenesis in Salegentibacter salinarum

Class: Carbohydrate biosynthesis. Proteins placed by automatic annotation (unreviewed entries).

Member: pyruvate, water dikinase (EC 2.7.9.2). Genes: APR41_10690 (A0A2N0TNC4)
  pyruvate + ATP + H2O = phosphoenolpyruvate + AMP + phosphate + 2 H(+) [RHEA:11364]
Member: glucose-6-phosphate isomerase (EC 5.3.1.9). Genes: pgi (APR41_00140, A0A2N0U369)
  alpha-D-glucose 6-phosphate = beta-D-fructose 6-phosphate [RHEA:11816]
Member: triose-phosphate isomerase (EC 5.3.1.1). Genes: tpiA (APR41_17055, A0A2N0TWN6)
  D-glyceraldehyde 3-phosphate = dihydroxyacetone phosphate [RHEA:18585]
Member: phosphoenolpyruvate carboxykinase (ATP) (EC 4.1.1.49). Genes: pckA (APR41_13455, A0A2N0U0Z6)
  oxaloacetate + ATP = phosphoenolpyruvate + ADP + CO2 [RHEA:18617]
Member: pyruvate carboxylase (EC 6.4.1.1). Genes: APR41_03695 (A0A2N0TU49)
  hydrogencarbonate + pyruvate + ATP = oxaloacetate + ADP + phosphate + H(+) [RHEA:20844]
